L-tryptophan degradation via kynurenine pathway in Lysobacter capsici AZ78

Class: Amino-acid degradation. Proteins placed by automatic annotation (unreviewed entries).

Sub-pathway: L-kynurenine from L-tryptophan
Step 1 of 2: tryptophan 2,3-dioxygenase (EC 1.13.11.11). Genes: kynA (AZ78_4074, A0A120AHP8)
  L-tryptophan + O2 = N-formyl-L-kynurenine [RHEA:24536]
